Metabolic network maranas_iRS1597 of Arabidopsis thaliana (Mouse-ear cress): one group of reactions.

- NAD(P)H dehydrogenase (quinone) (R06851_LSQBKT_c_RSQBKT_): NADP(+) + benzene-1,2,4-triol + H2O <=> NADPH + H(+) + hydroquinone + O2 [cytoplasm]. Genes: YUC3
- cytochrome-b5 reductase (R00100_LSQBKT_c_RSQBKT_): NADH + 2 Ferricytochrome b5 => NAD(+) + 2 Ferrocytochrome b5 [cytoplasm]. Genes: CBR

Group: Oxidoreductases: acting on NADH or NADPH (EC 1.6)
